Organism: Buttiauxella izardii. Proteins placed by automatic annotation (unreviewed entries).

Sub-pathway: S-methyl-5-thio-alpha-D-ribose 1-phosphate from S-methyl-5'-thioadenosine (hydrolase route)
Step 1 of 2: adenosylhomocysteine nucleosidase (EC 3.2.2.9); methylthioadenosine nucleosidase (EC 3.2.2.16). Genes: mtnN (D6029_05465, A0A3A5K725)
  S-methyl-5'-thioadenosine + H2O = 5-(methylsulfanyl)-D-ribose + adenine [RHEA:13617]
  S-adenosyl-L-homocysteine + H2O = S-(5-deoxy-D-ribos-5-yl)-L-homocysteine + adenine [RHEA:17805]
  5'-deoxyadenosine + H2O = 5-deoxy-D-ribose + adenine [RHEA:29859]

Pathway: L-methionine biosynthesis via salvage pathway (amino-acid biosynthesis) in Buttiauxella izardii.
